MapMan bin: Coenzyme metabolism > pyridoxalphosphate biosynthesis > pyridoxal 5'-phosphate synthase complex > synthase component
Species: Calamus simplicifolius
Database: MapMan bin assignment (PLAZA 5.0)
Identifier: 7.7.1.1
Parent bin: Coenzyme metabolism > pyridoxalphosphate biosynthesis > pyridoxal 5'-phosphate synthase complex

Genes assigned to this bin (6):
CALSI_Maker00021329 CALSI_Maker00022679 CALSI_Maker00022681 CALSI_Maker00034871 CALSI_Maker00042584 CALSI_Maker00045371
